A KEGG organism pathway
Organism: Corynebacterium argentoratense (Prokaryotes > Bacteria > Actinomycetota > Corynebacterium)
Genes are placed on KEGG's reference pathway by orthology. The organism may not use every step.

Reaction sequence 1
(1) Propanoyl-CoA => (S)-Methylmalonyl-CoA. ATP + Propanoyl-CoA + HCO3- <=> ADP + Orthophosphate + (S)-Methylmalonyl-CoA (R01859, EC 6.4.1.3). Catalysed by acetyl-CoA/propionyl-CoA/long-chain acyl-CoA carboxylase, biotin carboxylase, biotin carboxyl carrier protein: CARG_07740; propionyl-CoA/long-chain acyl-CoA carboxylase carboxyl transferase subunit: CARG_01695, CARG_01710; acyl-CoA carboxylase epsilon subunit: CARG_01690.
(2) (S)-Methylmalonyl-CoA => (R)-Methylmalonyl-CoA. (R)-Methylmalonyl-CoA <=> (S)-Methylmalonyl-CoA (R02765, EC 5.1.99.1). Catalysed by methylmalonyl-CoA/ethylmalonyl-CoA epimerase: CARG_06375.
(3) (R)-Methylmalonyl-CoA <=> Succinyl-CoA (R00833, EC 5.4.99.2). Catalysed by methylmalonyl-CoA mutase: CARG_04925, CARG_04930.

Reaction sequence 2 (genes listed for only part of it)
(1) Acetyl-CoA + Oxaloacetate <=> Citrate. Citrate + CoA <=> Acetyl-CoA + H2O + Oxaloacetate (R00351, EC 2.3.3.1). Catalysed by citrate synthase: gltA (CARG_02360).
(2) Citrate <=> cis-Aconitate. Citrate <=> cis-Aconitate + H2O (R01325, EC 4.2.1.3). Catalysed by aconitate hydratase A / 2-methylisocitrate dehydratase: CARG_04970.
(3) cis-Aconitate <=> Isocitrate. Isocitrate <=> cis-Aconitate + H2O (R01900, EC 4.2.1.3). Catalysed by aconitate hydratase A / 2-methylisocitrate dehydratase: CARG_04970.
(4) Isocitrate => Glyoxylate. Reaction R00479. No gene is listed for this step.
(5) Acetyl-CoA + Glyoxylate => (S)-Malate. Reaction R00472 or R00473 then R10612. No gene is listed for this step.
(6) (S)-Malate <=> Oxaloacetate. (S)-Malate + NAD+ <=> Oxaloacetate + NADH + H+ (R00342, EC 1.1.1.37). Catalysed by malate dehydrogenase: CARG_07565.

Further reactions
* Acetyl-CoA => Acetoacetyl-CoA. 2 Acetyl-CoA <=> CoA + Acetoacetyl-CoA (R00238, EC 2.3.1.9). Catalysed by acetyl-CoA C-acetyltransferase: CARG_08375.
* (2S)-Ethylmalonyl-CoA <=> (2R)-Ethylmalonyl-CoA (R09979, EC 5.1.99.1). Catalysed by methylmalonyl-CoA/ethylmalonyl-CoA epimerase: CARG_06375.
* Hydrogen peroxide => Oxygen. 2 Hydrogen peroxide <=> Oxygen + 2 H2O (R00009, EC 1.11.1.6). Catalysed by catalase: CARG_00535.
* Glycine => L-Serine. 5,10-Methylenetetrahydrofolate + Glycine + H2O <=> Tetrahydrofolate + L-Serine (R00945, EC 2.1.2.1). Catalysed by glycine hydroxymethyltransferase: CARG_03430.
* Glycine => Ammonia. Glycine + Tetrahydrofolate + NAD+ <=> 5,10-Methylenetetrahydrofolate + Ammonia + CO2 + NADH + H+ (R01221, EC 1.4.1.27). Catalysed by dihydrolipoyl dehydrogenase: CARG_00790.
* 2-Oxoglutarate + Glyoxylate => 2-Hydroxy-3-oxoadipate. 2-Hydroxy-3-oxoadipate + CO2 <=> 2-Oxoglutarate + Glyoxylate (R00474, EC 2.2.1.5). Catalysed by multifunctional 2-oxoglutarate metabolism enzyme: kgd (CARG_03780).
* L-Glutamate => L-Glutamine. ATP + L-Glutamate + Ammonia <=> ADP + Orthophosphate + L-Glutamine (R00253, EC 6.3.1.2). Catalysed by glutamine synthetase: CARG_06900, CARG_06930.
* D-Glycerate => 2-Phospho-D-glycerate. D-Glycerate + ATP <=> 2-Phospho-D-glycerate + ADP (R08572, EC 2.7.1.165). Catalysed by glycerate 2-kinase: CARG_04785, CARG_06180.
* Acetate => Acetyl-CoA. ATP + Acetate + CoA <=> AMP + Diphosphate + Acetyl-CoA (R00235, EC 6.2.1.1). Catalysed by acetyl-CoA synthetase: CARG_08385.
* N-Formylderivatives => Formate. 10-Formyltetrahydrofolate + H2O <=> Formate + Tetrahydrofolate (R00944, EC 3.5.1.10). Catalysed by formyltetrahydrofolate deformylase: CARG_00830.

This pathway is Glyoxylate and dicarboxylate metabolism - Corynebacterium argentoratense.
KEGG pathway caz00630
Class: Metabolism > Carbohydrate metabolism

Modules complete in this genome
* Propanoyl-CoA metabolism, propanoyl-CoA => succinyl-CoA (M00741)
